EMBL GEMs Nocardiopsis chromatogenes YIM 90109: Tyrosine, Tryptophan, and Phenylalanine Metabolism
Organism: Nocardiopsis chromatogenes YIM 90109
19 reactions and 25 genes.
The model file names no subsystems; reactions are grouped by the subsystem or pathway that their identifiers have in BiGG, VMH, KEGG or MetaCyc, so a group may be only a fragment of its pathway.

- D-Erythrose 4-phosphate + H2O + Phosphoenolpyruvate => 2-Dehydro-3-deoxy-D-arabino-heptonate 7-phosphate + Phosphate in the cytosol. 3-deoxy-D-arabino-heptulosonate 7-phosphate synthetase (EC 2.5.1.54), encoded by WP_017621997.1 or WP_017622300.1 or WP_017626044.1 or WP_017626330.1.
- 2-Dehydro-3-deoxy-D-arabino-heptonate 7-phosphate => 3-Dehydroquinate + Phosphate in the cytosol. 3-dehydroquinate synthase (EC 4.2.3.4), encoded by WP_017622228.1.
- 3-Dehydroquinate => 3-Dehydroshikimate + H2O in the cytosol. 3-dehydroquinate dehydratase, irreversible (EC 4.2.1.10), encoded by WP_017625416.1.
- 3-Dehydroshikimate + H+ + NADPH <=> NADP+ + Shikimate in the cytosol. Shikimate dehydrogenase (EC 1.1.1.282), encoded by WP_017625752.1.
- ATP + Shikimate => ADP + H+ + Shikimate 5-phosphate in the cytosol. Shikimate kinase (EC 2.7.1.71), encoded by WP_017622229.1.
- Phosphoenolpyruvate + Shikimate 5-phosphate <=> 5-O-(1-Carboxyvinyl)-3-phosphoshikimate + Phosphate in the cytosol. 3-phosphoshikimate 1-carboxyvinyltransferase (EC 2.5.1.19), encoded by WP_017622118.1 or WP_026123883.1.
- 5-O-(1-Carboxyvinyl)-3-phosphoshikimate => Chorismate + Phosphate in the cytosol. Chorismate synthase (EC 4.2.3.5), encoded by WP_017622230.1.
- Chorismate + L-Glutamine => Anthranilate + L-Glutamate + H+ + Pyruvate in the cytosol. Anthranilate synthase (EC 4.1.3.27), encoded by WP_017621995.1 or WP_026123154.1.
- Anthranilate + 5-Phospho-alpha-D-ribose 1-diphosphate => Diphosphate + N-(5-Phospho-D-ribosyl)anthranilate in the cytosol. Anthranilate phosphoribosyltransferase (EC 2.4.2.18), encoded by WP_017621995.1 or WP_017622319.1.
- N-(5-Phospho-D-ribosyl)anthranilate => 1-(2-Carboxyphenylamino)-1-deoxy-D-ribulose 5-phosphate in the cytosol. Phosphoribosylanthranilate isomerase (irreversible) (EC 5.3.1.24), encoded by WP_017622169.1.
- 1-(2-Carboxyphenylamino)-1-deoxy-D-ribulose 5-phosphate + H+ => C'-(3-Indolyl)-glycerol 3-phosphate + CO2 + H2O in the cytosol. Indole-3-glycerol-phosphate synthase (EC 4.1.1.48), encoded by WP_017622158.1.
- C'-(3-Indolyl)-glycerol 3-phosphate + L-Serine => Glyceraldehyde 3-phosphate + H2O + L-Tryptophan in the cytosol. Tryptophan synthase (indoleglycerol phosphate) (EC 4.2.1.20), encoded by WP_017622156.1 and WP_017622157.1.
- C'-(3-Indolyl)-glycerol 3-phosphate => Glyceraldehyde 3-phosphate + Indole in the cytosol. Tryptophan synthase (indoleglycerol phosphate) (EC 4.2.1.20), encoded by WP_017622156.1 and WP_017622157.1.
- Indole + L-Serine => H2O + L-Tryptophan in the cytosol. Tryptophan synthase (indole) (EC 4.2.1.20), encoded by WP_017622156.1 and WP_017622157.1.
- 2-Oxoglutarate + L-Phenylalanine <=> L-Glutamate + Phenylpyruvate in the cytosol. Phenylalanine transaminase (EC 2.6.1.9), encoded by WP_017627514.1 or WP_026123195.1 or WP_026123310.1 or WP_026123826.1 or WP_026123834.1.
- 2-Oxoglutarate + L-Tyrosine <=> 3-(4-Hydroxyphenyl)pyruvate + L-Glutamate in the cytosol. Tyrosine transaminase (EC 2.6.1.1, 2.6.1.5, 2.6.1.57), encoded by WP_017627514.1 or WP_026123195.1 or WP_026123310.1 or WP_026123834.1.
- Chorismate => Prephenate in the cytosol. Chorismate mutase (EC 5.4.99.5), encoded by WP_026123115.1.
- NAD+ + Prephenate => 3-(4-Hydroxyphenyl)pyruvate + CO2 + NADH in the cytosol. Prephenate dehydrogenase (EC 1.3.1.12), encoded by WP_017622118.1.
- H+ + Prephenate => CO2 + H2O + Phenylpyruvate in the cytosol. Prephenate dehydratase (EC 4.2.1.91), encoded by WP_017626407.1.

Genes: WP_017621995.1, WP_017622319.1, WP_026123154.1, WP_026123115.1, WP_017622230.1, WP_017621997.1, WP_017622300.1, WP_017626044.1, WP_017626330.1, WP_017622228.1, WP_017625416.1, WP_017622158.1, WP_017627514.1, WP_026123195.1, WP_026123310.1, WP_026123826.1, WP_026123834.1, WP_017622118.1, WP_017626407.1, WP_017622169.1, WP_026123883.1, WP_017625752.1, WP_017622229.1, WP_017622156.1, WP_017622157.1